A KEGG organism pathway
Organism: Dendronephthya gigantea (soft corals) (Eukaryotes > Animals > other Eumetazoa > Cnidarians)
Derived from the reference map by orthology, which does not show that the pathway is active here.

[Interactions and regulation (reference wiring, genes placed by orthology)]
- Key: -> activation, -| inhibition, => induced expression, =| repressed expression, --- binding, -+- dissociation, ..> indirect effect, -/- lost interaction, ... state change.
- 114528091 [PEX1] is linked to 114522231 [PEX6] (relation type not given)
- 114535708 [PEX7] is linked to 114518180 [PEX5] (relation type not given)
- 114518180 [PEX5] is linked to 114522596 [PEX14] (relation type not given)
- 114528788 [PEX13] is linked to 114522596 [PEX14] (relation type not given)

[Genes]
- 114532810: peroxisomal membrane protein PEX16-like [K13335]
- 114518955: peroxisomal biogenesis factor 3-like [K13336]
- 114524776: peroxisomal biogenesis factor 19-like [K13337]
- 114523326: ATP-binding cassette sub-family D member 3-like [K05677; EC 7.6.2.4]
- 114528091: peroxisome biogenesis factor 1-like [K13338; EC 3.6.4.-]
- 114522231: peroxisome assembly factor 2-like [K13339; EC 3.6.4.-]
- 114535708: peroxisomal targeting signal 2 receptor-like [K13341]
- 114518180: peroxisomal targeting signal 1 receptor-like isoform X1 [K13342]
- 114522596: peroxisomal membrane protein PEX14-like [K13343]
- 114528788: peroxisomal membrane protein PEX13-like isoform X1 [K13344]
- 114517726: peroxisome assembly protein 12-like [K13345]
- 114518288: peroxisome biogenesis factor 10-like [K13346; EC 2.3.2.27]
- 114517620: mpv17-like protein 2 [K13348]
- 114526918: protein Mpv17-like [K13348]
- 114526941: protein Mpv17-like [K13348]
- 114529482: peroxisomal membrane protein 11A-like [K13352]
- 114519529: peroxisomal membrane protein PMP34-like [K13354]
- 114541789: peroxisomal membrane protein PMP34-like [K13354]
- 114536270: 2-hydroxyacyl-CoA lyase 1-like isoform X1 [K12261; EC 4.1.2.63]
- 114522450: alpha-methylacyl-CoA racemase-like [K01796; EC 5.1.99.4]
- 114521576: phytanoyl-CoA dioxygenase, peroxisomal-like [K00477; EC 1.14.11.18]
- 114531924: phytanoyl-CoA dioxygenase, peroxisomal-like [K00477; EC 1.14.11.18]
- 114518834: peroxisomal acyl-coenzyme A oxidase 1-like isoform X1 [K00232; EC 1.3.3.6]
- 114523597: LOW QUALITY PROTEIN: peroxisomal acyl-coenzyme A oxidase 3-like [K00232; EC 1.3.3.6]
- 114523977: peroxisomal acyl-coenzyme A oxidase 3-like isoform X1 [K00232; EC 1.3.3.6]
- 114528641: acyl-coenzyme A oxidase 3, peroxisomal-like [K00232; EC 1.3.3.6]
- 114523595: peroxisomal multifunctional enzyme type 2-like [K12405; EC 1.1.1.-, 4.2.1.107, 4.2.1.119]
- 114523979: peroxisomal multifunctional enzyme type 2-like [K12405; EC 1.1.1.-, 4.2.1.107, 4.2.1.119]
- 114526215: non-specific lipid-transfer protein-like [K08764; EC 2.3.1.176]
- 114527126: delta(3,5)-Delta(2,4)-dienoyl-CoA isomerase, mitochondrial-like [K12663; EC 5.3.3.21]
- 114516377: ATP-binding cassette sub-family D member 2-like [K05676; EC 7.6.2.4]
- 114532334: ATP-binding cassette sub-family D member 4-like [K05678; EC 7.6.2.8]
- 114519471: long-chain-fatty-acid--CoA ligase 5-like [K01897; EC 6.2.1.3]
- 114524759: long-chain-fatty-acid--CoA ligase 4-like [K01897; EC 6.2.1.3]
- 114528395: long-chain-fatty-acid--CoA ligase 1-like [K01897; EC 6.2.1.3]
- 114535260: long-chain-fatty-acid--CoA ligase 5-like [K01897; EC 6.2.1.3]
- 114535261: long-chain-fatty-acid--CoA ligase 5-like isoform X1 [K01897; EC 6.2.1.3]
- 114536202: long-chain-fatty-acid--CoA ligase 5-like isoform X1 [K01897; EC 6.2.1.3]
- 114541784: long-chain-fatty-acid--CoA ligase 1-like [K01897; EC 6.2.1.3]
- 114521442: LOW QUALITY PROTEIN: peroxisomal trans-2-enoyl-CoA reductase-like [K07753; EC 1.3.1.38]
- 114531340: peroxisomal trans-2-enoyl-CoA reductase-like [K07753; EC 1.3.1.38]
- 114516686: enoyl-CoA delta isomerase 2, mitochondrial-like [K13239; EC 5.3.3.8]
- 114522655: peroxisomal NADH pyrophosphatase NUDT12-like isoform X1 [K03426; EC 3.6.1.22]
- 114533576: nucleoside diphosphate-linked moiety X motif 19-like isoform X1 [K13355; EC 3.6.1.77]
- 114519127: carnitine O-acetyltransferase-like [K00624; EC 2.3.1.7]
- 114517480: peroxisomal carnitine O-octanoyltransferase-like [K05940; EC 2.3.1.137]
- 114534692: malonyl-CoA decarboxylase, mitochondrial-like isoform X1 [K01578; EC 4.1.1.9]
- 114520233: dihydroxyacetone phosphate acyltransferase-like [K00649; EC 2.3.1.42]
- 114519578: alkyldihydroxyacetonephosphate synthase, peroxisomal-like [K00803; EC 2.5.1.26]
- 114526579: fatty acyl-CoA reductase 1-like [K13356; EC 1.2.1.84]
- 114527412: fatty acyl-CoA reductase 1-like isoform X1 [K13356; EC 1.2.1.84]
- 114517691: mevalonate kinase-like isoform X1 [K00869; EC 2.7.1.36]
- 114532503: phosphomevalonate kinase-like [K13273; EC 2.7.4.2]
- 114538336: serine--pyruvate aminotransferase, mitochondrial-like isoform X1 [K00830; EC 2.6.1.44, 2.6.1.45, 2.6.1.51]
- 114541664: serine--pyruvate aminotransferase, mitochondrial-like [K00830; EC 2.6.1.44, 2.6.1.45, 2.6.1.51]
- 114525721: D-aspartate oxidase-like [K00273; EC 1.4.3.3]
- 114531568: D-aspartate oxidase-like [K00273; EC 1.4.3.3]
- 114528439: D-aspartate oxidase-like isoform X1 [K00272; EC 1.4.3.1]
- 114518186: isocitrate dehydrogenase [NADP] cytoplasmic-like [K00031; EC 1.1.1.42]
- 114522630: isocitrate dehydrogenase [NADP]-like [K00031; EC 1.1.1.42]
- 114523574: peroxisomal sarcosine oxidase-like [K00306; EC 1.5.3.1, 1.5.3.7]
- 114523575: peroxisomal sarcosine oxidase-like isoform X1 [K00306; EC 1.5.3.1, 1.5.3.7]
- 114527478: hydroxymethylglutaryl-CoA lyase, mitochondrial-like [K01640; EC 4.1.3.4]
- 114515544: (S)-2-hydroxy-acid oxidase GLO2-like isoform X1 [K11517; EC 1.1.3.15]
- 114519483: hydroxyacid oxidase 1-like [K11517; EC 1.1.3.15]
- 114519916: LOW QUALITY PROTEIN: hydroxyacid oxidase 1-like [K11517; EC 1.1.3.15]
- 114519988: LOW QUALITY PROTEIN: hydroxyacid oxidase 1-like [K11517; EC 1.1.3.15]
- 114536445: hydroxyacid oxidase 1-like [K11517; EC 1.1.3.15]
- 114541466: hydroxyacid oxidase 1-like [K11517; EC 1.1.3.15]
- 114542036: hydroxyacid oxidase 1-like [K11517; EC 1.1.3.15]
- 114542523: hydroxyacid oxidase 1-like [K11517; EC 1.1.3.15]
- 114542524: hydroxyacid oxidase 1-like [K11517; EC 1.1.3.15]
- 114542631: peroxisomal (S)-2-hydroxy-acid oxidase GLO1-like [K11517; EC 1.1.3.15]
- 114530928: catalase-like [K03781; EC 1.11.1.6]
- 114517877: peroxiredoxin-5, mitochondrial-like [K11187; EC 1.11.1.24]
- 114521962: superoxide dismutase [Cu-Zn], chloroplastic-like [K04565; EC 1.15.1.1]
- 114536272: superoxide dismutase [Cu-Zn]-like [K04565; EC 1.15.1.1]
- 114525741: uncharacterized protein LOC114525741 [K04564; EC 1.15.1.1]
- 114527807: superoxide dismutase [Mn], mitochondrial-like [K04564; EC 1.15.1.1]
- 114518293: glutathione S-transferase kappa 1-like [K13299; EC 2.5.1.18]
- 114519687: LOW QUALITY PROTEIN: xanthine dehydrogenase/oxidase-like [K00106; EC 1.17.1.4, 1.17.3.2]
- 114519708: xanthine dehydrogenase-like [K00106; EC 1.17.1.4, 1.17.3.2]
- 114523124: xanthine dehydrogenase/oxidase-like isoform X1 [K00106; EC 1.17.1.4, 1.17.3.2]
- 114534119: indole-3-acetaldehyde oxidase-like [K00106; EC 1.17.1.4, 1.17.3.2]
- 114534120: xanthine dehydrogenase/oxidase-like [K00106; EC 1.17.1.4, 1.17.3.2]
- 114539283: xanthine dehydrogenase-like [K00106; EC 1.17.1.4, 1.17.3.2]
- 114532701: dehydrogenase/reductase SDR family member 4-like [K11147; EC 1.1.-.-]

This pathway is Peroxisome - Dendronephthya gigantea (soft corals).
KEGG pathway dgt04146
Class: Cellular Processes > Transport and catabolism
